Regulation of TP53 Activity through Acetylation

Organism: Xenopus tropicalis
Source: Reactome R-XTR-6804758; GO: regulation of signal transduction by p53 class mediator (GO:1901796)

Inferred computationally, by protein orthology, from the curated human pathway; names of forms and residue numbers follow that pathway's proteins.

Part of: Regulation of TP53 Activity
Contains the pathways:
- PI5P Regulates TP53 Acetylation

PMID: 11099047, 17189186, 20660729, 22682249, 20228809, 25799988, 16839880, 23431171, 17189187

Steps in order:

Reaction 1: BRD7 binds TP53 and EP300
Inputs: BRD7 + p-S15,S20-TP53 Tetramer + EP300
Outputs: BRD7:p-S15,S20-TP53:EP300
Takes place in: nucleoplasm
Where:
  p-S15,S20-TP53 Tetramer = complex of 4 p-S15,S20-TP53 (tp53)
  p-S15,S20-TP53 (tp53): with O-phospho-L-serine at 20, O-phospho-L-serine at 15
  BRD7:p-S15,S20-TP53:EP300 = complex of BRD7, p-S15,S20-TP53 Tetramer, EP300
PMID: 20660729, 20228809, 16839880
Follows, from another pathway: CHEK2 phosphorylates TP53 (in Stabilization of p53); PLK3 phosphorylates TP53 (in Regulation of TP53 Activity through Phosphorylation)
Leads to: step 2

Reaction 2: BRD7 promotes EP300-mediated acetylation of TP53
Inputs: BRD7:p-S15,S20-TP53:EP300 + 4 Ac-CoA
Outputs: BRD7:Ac-K382,p-S15,S20-TP53:EP300 + 4 CoA
Takes place in: nucleoplasm
Enzyme or catalyst: BRD7:p-S15,S20-TP53:EP300, acetyltransferase activity (active unit: EP300) (EC 2.3.1)
Where:
  Ac-CoA = acetyl-CoA(4-)
  BRD7:Ac-K382,p-S15,S20-TP53:EP300 = complex of BRD7, Ac-K382,p-S15,S20-TP53 Tetramer, EP300
  Ac-K382,p-S15,S20-TP53 Tetramer = complex of 4 phospho-Ac-K382,p-S15,S20-TP53 (tp53)
  phospho-Ac-K382,p-S15,S20-TP53 (tp53): with O-phospho-L-serine at 15, O-phospho-L-serine at 20, N6-acetyl-L-lysine at 382
  CoA = coenzyme A(4-)
PMID: 20228809
Leads to: step 3

Reaction 3: MTA2-NuRD complex deacetylates TP53
Inputs: 4 H2O + BRD7:Ac-K382,p-S15,S20-TP53:EP300, KAT6A:ING5:MEAF6:BRPF1,(2,3):PML:Ac-K120,K382,p-S15,S20-TP53
Outputs: KAT6A:ING5:MEAF6:BRPF1,(2,3):PML:Ac-K120,p-S15,S20-TP53, BRD7:p-S15,S20-TP53:EP300 + 4 acetate
Takes place in: nucleoplasm
Enzyme or catalyst: MTA2-NuRD complex, histone deacetylase activity (EC 3.5.1.98)
Where:
  BRD7:Ac-K382,p-S15,S20-TP53:EP300, KAT6A:ING5:MEAF6:BRPF1,(2,3):PML:Ac-K120,K382,p-S15,S20-TP53 = any of BRD7:Ac-K382,p-S15,S20-TP53:EP300
  KAT6A:ING5:MEAF6:BRPF1,(2,3):PML:Ac-K120,p-S15,S20-TP53, BRD7:p-S15,S20-TP53:EP300 = any of BRD7:p-S15,S20-TP53:EP300
  MTA2-NuRD complex = complex of MTA2, HDAC1:HDAC2, MBD3, RBBP7, (GATAD2A, GATAD2B), Ghost homologue of Mi-2, RBBP4
  HDAC1:HDAC2 = complex of HDAC2, HDAC1
  (GATAD2A, GATAD2B) = any of gatad2a, gatad2b
PMID: 11099047

Participating genes (sub-pathways included) (17): brd7, ep300, gatad2a, gatad2b, hdac1, hdac2, ing2, map2k6, mbd3, mta2, pin1, pip4k2a, pip4k2b, pip4p1, rbbp4, rbbp7, tp53